Lysine metabolism in Chryseobacterium caeni DSM 17710
Subsystem of EMBL GEMs Chryseobacterium caeni DSM 17710, a genome-scale metabolic model of Chryseobacterium caeni DSM 17710. It holds 16 reactions and 7 genes.
The model file names no subsystems; reactions are grouped by the subsystem or pathway that their identifiers have in BiGG, VMH, KEGG or MetaCyc, so a group may be only a fragment of its pathway.

reaction | equation | compartment | EC | gene rule | PMID
Lysine oxygenase | L-Lysine + O2 → CO2 + H+ + H2O + 5-Aminopentanamide | cytosol | 1.13.12.2 | - | -
APENTAMAH | H2O + 5-Aminopentanamide → 5-Aminopentanoate + Ammonia | cytosol | 3.5.1.30 | - | -
5-aminopentanoate:2-oxoglutarate aminotransferase | 2-Oxoglutarate + 5-Aminopentanoate ⇌ L-Glutamate + 5-Oxopentanoate | cytosol | 2.6.1.48 | - | -
2 aminoadipate transaminase | L-Glutamate + 2 Oxoadipate ⇌ 2-Oxoglutarate + L 2 Aminoadipate | cytosol | 2.6.1.39 | - | -
D Lysine2 oxoglutarate aminotransferase | 2-Oxoglutarate + D-Lysine ⇌ D-Glutamate + 6-Amino-2-oxohexanoate | cytosol | - | - | -
PPD2CSPp spontaneous cyclization reaction | 6-Amino-2-oxohexanoate ⇌ H2O + Delta1-Piperideine-2-carboxylate | cytosol | - | - | -
L PipecolateNADP 2 oxidoreductase | H+ + NADPH + Delta1-Piperideine-2-carboxylate → NADP+ + L-Pipecolate | cytosol | 1.5.1.21 | - | -
L Pipecolateoxygen 1 6 oxidoreductase | O2 + L-Pipecolate → H+ + Hydrogen peroxide + 2,3,4,5-Tetrahydropyridine-2-carboxylate | cytosol | 1.5.3.7 | - | -
AAPSAS | H+ + H2O + 2,3,4,5-Tetrahydropyridine-2-carboxylate ⇌ L 2 Aminoadipate 6 semialdehyde | cytosol | 1.2.1.31, 1.4.1.18 | - | -
L-aminoadipate-semialdehyde dehydrogenase (NADH) | H2O + NAD+ + L 2 Aminoadipate 6 semialdehyde → 2 H+ + NADH + L 2 Aminoadipate | cytosol | 1.2.1.31 | WP_027385068.1 | -
Glutarate-semialdehyde:NAD+ oxidoreductase | H2O + NAD+ + 5-Oxopentanoate → 2 H+ + NADH + Glutarate | cytosol | 1.2.1.20 | WP_027383888.1 or WP_027384106.1 | -
Glutaryl-CoA synthetase | ATP + CoA + Glutarate → ADP + Phosphate + Glutaryl-CoA | cytosol | 6.2.1.6 | WP_027384966.1 | -
Glutaryl-CoA dehydrogenase (citosol) | FAD + H+ + Glutaryl-CoA → Crotonoyl-CoA + CO2 + FADH2 | cytosol | 1.3.99.7 | WP_027381808.1 | -
Lysine racemase | L-Lysine ⇌ D-Lysine | cytosol | 5.1.1.9 | - | -
2 Oxoadipatelipoamde 2 oxidoreductase decarboxylating and acceptor succinylating | H+ + 2 Oxoadipate + Lipoamide → CO2 + S-Glutaryldihydrolipoamide | cytosol | 1.2.4.2 | WP_027383806.1 | -
Glutaryl CoAdihydrolipoamide S succinyltransferase | CoA + S-Glutaryldihydrolipoamide → Dihydrolipoamide + Glutaryl-CoA | cytosol | 2.3.1.61 | WP_027383807.1 | -